Organism: Serratia odorifera DSM 4582. Proteins placed by automatic annotation (unreviewed entries).

Member: thymidylate synthase (EC 2.1.1.45). Genes: thyA (HMPREF0758_2298, D4E298)
  dUMP + (6R)-5,10-methylene-5,6,7,8-tetrahydrofolate = 7,8-dihydrofolate + dTMP [RHEA:12104]

Pathway: dTTP biosynthesis (pyrimidine metabolism) in Serratia odorifera DSM 4582.
